Pathway: Purine metabolism - Leuconostoc sp. C2
KEGG pathway lec00230
Organism: Leuconostoc sp. C2 (Prokaryotes > Bacteria > Bacilli > Leuconostoc)
Genes are placed on KEGG's reference pathway by orthology. The organism may not use every step.
Class: Metabolism > Nucleotide metabolism

De novo purine biosynthesis, PRPP + glutamine => IMP (module M00048, complete in this genome):
(1) 5-Phospho-alpha-D-ribose 1-diphosphate + L-Glutamine => 5-Phosphoribosylamine. 5-Phosphoribosylamine + Diphosphate + L-Glutamate <=> L-Glutamine + 5-Phospho-alpha-D-ribose 1-diphosphate + H2O (R01072, EC 2.4.2.14). Catalysed by amidophosphoribosyltransferase: LGMK_01065.
(2) 5-Phosphoribosylamine => 5'-Phosphoribosylglycinamide. ATP + 5-Phosphoribosylamine + Glycine <=> ADP + Orthophosphate + 5'-Phosphoribosylglycinamide (R04144, EC 6.3.4.13). Catalysed by phosphoribosylamine---glycine ligase: LGMK_01090.
(3) 5'-Phosphoribosylglycinamide => 5'-Phosphoribosyl-N-formylglycinamide. 10-Formyltetrahydrofolate + 5'-Phosphoribosylglycinamide <=> Tetrahydrofolate + 5'-Phosphoribosyl-N-formylglycinamide (R04325, EC 2.1.2.2). Catalysed by phosphoribosylglycinamide formyltransferase 1: LGMK_01075.
(4) 5'-Phosphoribosyl-N-formylglycinamide => 2-(Formamido)-N1-(5'-phosphoribosyl)acetamidine. ATP + 5'-Phosphoribosyl-N-formylglycinamide + L-Glutamine + H2O <=> ADP + Orthophosphate + 2-(Formamido)-N1-(5'-phosphoribosyl)acetamidine + L-Glutamate (R04463, EC 6.3.5.3). Catalysed by phosphoribosylformylglycinamidine synthase subunit PurS: LGMK_01050; phosphoribosylformylglycinamidine synthase subunit PurQ / glutaminase: LGMK_01055; phosphoribosylformylglycinamidine synthase subunit PurL: LGMK_01060.
(5) 2-(Formamido)-N1-(5'-phosphoribosyl)acetamidine => Aminoimidazole ribotide. ATP + 2-(Formamido)-N1-(5'-phosphoribosyl)acetamidine <=> ADP + Orthophosphate + Aminoimidazole ribotide (R04208, EC 6.3.3.1). Catalysed by phosphoribosylformylglycinamidine cyclo-ligase: LGMK_01070.
(6) Aminoimidazole ribotide => 5-Carboxyamino-1-(5-phospho-D-ribosyl)imidazole. ATP + Aminoimidazole ribotide + HCO3- <=> ADP + Orthophosphate + 5-Carboxyamino-1-(5-phospho-D-ribosyl)imidazole (R07404, EC 6.3.4.18). Catalysed by 5-(carboxyamino)imidazole ribonucleotide synthase: LGMK_01040.
(7) 5-Carboxyamino-1-(5-phospho-D-ribosyl)imidazole <=> 1-(5-Phospho-D-ribosyl)-5-amino-4-imidazolecarboxylate (R07405, EC 5.4.99.18). Catalysed by 5-(carboxyamino)imidazole ribonucleotide mutase: LGMK_01035.
(8) 1-(5-Phospho-D-ribosyl)-5-amino-4-imidazolecarboxylate <=> 1-(5'-Phosphoribosyl)-5-amino-4-(N-succinocarboxamide)-imidazole. ATP + 1-(5-Phospho-D-ribosyl)-5-amino-4-imidazolecarboxylate + L-Aspartate <=> ADP + Orthophosphate + 1-(5'-Phosphoribosyl)-5-amino-4-(N-succinocarboxamide)-imidazole (R04591, EC 6.3.2.6). Catalysed by phosphoribosylaminoimidazole-succinocarboxamide synthase: LGMK_01045.
(9) 1-(5'-Phosphoribosyl)-5-amino-4-(N-succinocarboxamide)-imidazole <=> 1-(5'-Phosphoribosyl)-5-amino-4-imidazolecarboxamide. 1-(5'-Phosphoribosyl)-5-amino-4-(N-succinocarboxamide)-imidazole <=> Fumarate + 1-(5'-Phosphoribosyl)-5-amino-4-imidazolecarboxamide (R04559, EC 4.3.2.2). Catalysed by adenylosuccinate lyase: LGMK_01110.
(10) 1-(5'-Phosphoribosyl)-5-amino-4-imidazolecarboxamide => 1-(5'-Phosphoribosyl)-5-formamido-4-imidazolecarboxamide. 10-Formyltetrahydrofolate + 1-(5'-Phosphoribosyl)-5-amino-4-imidazolecarboxamide <=> Tetrahydrofolate + 1-(5'-Phosphoribosyl)-5-formamido-4-imidazolecarboxamide (R04560, EC 2.1.2.3). Catalysed by phosphoribosylaminoimidazolecarboxamide formyltransferase / IMP cyclohydrolase: purH (LGMK_01080).
(11) 1-(5'-Phosphoribosyl)-5-formamido-4-imidazolecarboxamide <=> IMP. IMP + H2O <=> 1-(5'-Phosphoribosyl)-5-formamido-4-imidazolecarboxamide (R01127, EC 3.5.4.10). Catalysed by phosphoribosylaminoimidazolecarboxamide formyltransferase / IMP cyclohydrolase: purH.

Guanine ribonucleotide biosynthesis, IMP => GDP,GTP (module M00050, complete in this genome):
(1) IMP => Xanthosine 5'-phosphate. IMP + NAD+ + H2O <=> Xanthosine 5'-phosphate + NADH + H+ (R01130, EC 1.1.1.205). Catalysed by IMP dehydrogenase: LGMK_00975, LGMK_00980.
(2) Xanthosine 5'-phosphate => GMP. ATP + Xanthosine 5'-phosphate + Ammonia <=> AMP + Diphosphate + GMP (R01230, EC 6.3.5.2). Catalysed by GMP synthase (glutamine-hydrolysing): guaA (LGMK_00985). Alternatively: ATP + Xanthosine 5'-phosphate + L-Glutamine + H2O <=> AMP + Diphosphate + GMP + L-Glutamate (R01231, EC 6.3.5.2). Catalysed by GMP synthase (glutamine-hydrolysing): guaA.
(3) GMP <=> GDP. ATP + GMP <=> ADP + GDP (R00332, EC 2.7.4.8). Catalysed by guanylate kinase: gmk (LGMK_06345), LGMK_07645.
(4) GDP <=> GTP. ATP + GDP <=> ADP + GTP (R00330, EC 2.7.4.6). Catalysed by nucleoside-diphosphate kinase: LGMK_04070.

Adenine ribonucleotide biosynthesis, IMP => ADP,ATP (module M00049, complete in this genome):
(1) IMP => N6-(1,2-Dicarboxyethyl)-AMP. GTP + IMP + L-Aspartate <=> GDP + Orthophosphate + N6-(1,2-Dicarboxyethyl)-AMP (R01135, EC 6.3.4.4). Catalysed by adenylosuccinate synthase: LGMK_03925.
(2) N6-(1,2-Dicarboxyethyl)-AMP => AMP. N6-(1,2-Dicarboxyethyl)-AMP <=> Fumarate + AMP (R01083, EC 4.3.2.2). Catalysed by adenylosuccinate lyase: LGMK_01110.
(3) AMP <=> ADP. ATP + AMP <=> 2 ADP (R00127, EC 2.7.4.3). Catalysed by adenylate kinase: LGMK_05520.
(4) ADP <=> ATP. ATP + NDP <=> ADP + Nucleoside triphosphate (R00331, EC 2.7.4.6). Catalysed by nucleoside-diphosphate kinase: LGMK_04070.

Deoxyribonucleotide biosynthesis, ADP/GDP/CDP/UDP => dATP/dGTP/dCTP/dUTP (module M00053, complete in this genome):
(1) ADP => dADP. dADP + Thioredoxin disulfide + H2O <=> Thioredoxin + ADP (R02017, EC 1.17.4.1). Catalysed by ribonucleoside-diphosphate reductase alpha chain: LGMK_05400; ribonucleoside-diphosphate reductase beta chain: nrdF (LGMK_05390).
(2) dADP <=> dATP. ATP + dADP <=> ADP + dATP (R01137, EC 2.7.4.6). Catalysed by nucleoside-diphosphate kinase: LGMK_04070.
(3) New starting compound: GDP => dGDP. dGDP + Thioredoxin disulfide + H2O <=> GDP + Thioredoxin (R02019, EC 1.17.4.1). Catalysed by ribonucleoside-diphosphate reductase alpha chain: LGMK_05400; ribonucleoside-diphosphate reductase beta chain: nrdF.
(4) dGDP <=> dGTP. ATP + dGDP <=> ADP + dGTP (R01857, EC 2.7.4.6). Catalysed by nucleoside-diphosphate kinase: LGMK_04070.
(5) New starting compound: CDP => dCDP. dCDP + Thioredoxin disulfide + H2O <=> Thioredoxin + CDP (R02024, EC 1.17.4.1). Catalysed by ribonucleoside-diphosphate reductase alpha chain: LGMK_05400; ribonucleoside-diphosphate reductase beta chain: nrdF.
(6) dCDP => dCTP. ATP + dCDP <=> ADP + dCTP (R02326, EC 2.7.4.6). Catalysed by nucleoside-diphosphate kinase: LGMK_04070.
(7) New starting compound: UDP => dUDP. dUDP + Thioredoxin disulfide + H2O <=> Thioredoxin + UDP (R02018, EC 1.17.4.1). Catalysed by ribonucleoside-diphosphate reductase alpha chain: LGMK_05400; ribonucleoside-diphosphate reductase beta chain: nrdF.
(8) dUDP => dUTP. ATP + dUDP <=> ADP + dUTP (R02331, EC 2.7.4.6). Catalysed by nucleoside-diphosphate kinase: LGMK_04070.

Further reactions:
  IMP => Inosine. IMP + H2O <=> Inosine + Orthophosphate (R01126, EC 3.1.3.5). Catalysed by 5'-nucleotidase: LGMK_03635.
  AMP => Adenosine. AMP + H2O <=> Adenosine + Orthophosphate (R00183, EC 3.1.3.5). Catalysed by 5'-nucleotidase: LGMK_03635.
  GMP => Guanosine. GMP + H2O <=> Guanosine + Orthophosphate (R01227, EC 3.1.3.5). Catalysed by 5'-nucleotidase: LGMK_03635.
  D-Ribose 5-phosphate => 5-Phospho-alpha-D-ribose 1-diphosphate. ATP + D-Ribose 5-phosphate <=> AMP + 5-Phospho-alpha-D-ribose 1-diphosphate (R01049, EC 2.7.6.1). Catalysed by ribose-phosphate pyrophosphokinase: LGMK_01235, LGMK_07905.
  1-(5'-Phosphoribosyl)-5-amino-4-imidazolecarboxamide <=> 5-Amino-4-imidazolecarboxyamide. 1-(5'-Phosphoribosyl)-5-amino-4-imidazolecarboxamide + Diphosphate <=> 5-Amino-4-imidazolecarboxyamide + 5-Phospho-alpha-D-ribose 1-diphosphate (R04378, EC 2.4.2.7). Catalysed by adenine phosphoribosyltransferase: LGMK_03400.
  Adenine => Hypoxanthine. Adenine + H2O <=> Hypoxanthine + Ammonia (R01244, EC 3.5.4.2). Catalysed by adenine deaminase: LGMK_01165.
  Hypoxanthine => IMP. IMP + Diphosphate <=> Hypoxanthine + 5-Phospho-alpha-D-ribose 1-diphosphate (R01132, EC 2.4.2.8). Catalysed by hypoxanthine phosphoribosyltransferase: LGMK_01115, LGMK_04730.
  dAMP <=> dADP. ATP + dAMP <=> ADP + dADP (R01547, EC 2.7.4.3). Catalysed by adenylate kinase: LGMK_05520.
  dAMP <=> Deoxyadenosine. dAMP + H2O <=> Deoxyadenosine + Orthophosphate (R02088, EC 3.1.3.5). Catalysed by 5'-nucleotidase: LGMK_03635.
  AMP <=> Adenine. AMP + Diphosphate <=> Adenine + 5-Phospho-alpha-D-ribose 1-diphosphate (R00190, EC 2.4.2.7). Catalysed by adenine phosphoribosyltransferase: LGMK_03400.
  Xanthine => Xanthosine 5'-phosphate. Xanthosine 5'-phosphate + Diphosphate <=> Xanthine + 5-Phospho-alpha-D-ribose 1-diphosphate (R02142, EC 2.4.2.22, 2.4.2.8). Catalysed by hypoxanthine phosphoribosyltransferase: LGMK_01115, LGMK_04730; xanthine phosphoribosyltransferase: LGMK_09315.
  Xanthosine 5'-phosphate => Xanthosine. Xanthosine 5'-phosphate + H2O <=> Xanthosine + Orthophosphate (R02719, EC 3.1.3.5). Catalysed by 5'-nucleotidase: LGMK_03635.
  Allantoate => (S)-Ureidoglycine. Allantoate + H2O <=> (S)-Ureidoglycine + Ammonia + CO2 (R02423, EC 3.5.3.9). Catalysed by allantoate deiminase: LGMK_08340.
  P1,P4-Bis(5'-adenosyl)tetraphosphate => ADP. P1,P4-Bis(5'-adenosyl)tetraphosphate + H2O <=> 2 ADP (R00125, EC 3.6.1.41). Catalysed by bis(5'-nucleosyl)-tetraphosphatase (symmetrical): LGMK_06440.
  ATP => dATP. ATP + Formate <=> dATP + CO2 + H2O (R11634, EC 1.1.98.6). Catalysed by ribonucleoside-triphosphate reductase (formate): LGMK_04310.
  Guanine => GMP. GMP + Diphosphate <=> Guanine + 5-Phospho-alpha-D-ribose 1-diphosphate (R01229, EC 2.4.2.22, 2.4.2.8). Catalysed by hypoxanthine phosphoribosyltransferase: LGMK_01115, LGMK_04730; xanthine phosphoribosyltransferase: LGMK_09315.
  dGTP => dGMP. dGTP + H2O <=> dGMP + Diphosphate (R01855, EC 3.6.1.-). Catalysed by XTP/dITP diphosphohydrolase: LGMK_01645, LGMK_03695.
  dGMP <=> Deoxyguanosine. dGMP + H2O <=> Deoxyguanosine + Orthophosphate (R01968, EC 3.1.3.5). Catalysed by 5'-nucleotidase: LGMK_03635.
  dGMP <=> dGDP. ATP + dGMP <=> ADP + dGDP (R02090, EC 2.7.4.8). Catalysed by guanylate kinase: gmk, LGMK_07645.
  N6-Succino-2-amino-2'-deoxyadenylate => dZMP. N6-Succino-2-amino-2'-deoxyadenylate <=> dZMP + Fumarate (R12851, EC 4.3.2.2). Catalysed by adenylosuccinate lyase: LGMK_01110.
  dZMP => dZDP. dZMP + ATP <=> dZDP + ADP (R12852, EC 2.7.4.8). Catalysed by guanylate kinase: gmk, LGMK_07645.
  dZDP => dZTP. dZDP + ATP <=> dZTP + ADP (R12853, EC 2.7.4.6). Catalysed by nucleoside-diphosphate kinase: LGMK_04070.
  GTP => Guanosine 3'-diphosphate 5'-triphosphate. ATP + GTP <=> AMP + Guanosine 3'-diphosphate 5'-triphosphate (R00429, EC 2.7.6.5). Catalysed by GTP diphosphokinase / guanosine-3',5'-bis(diphosphate) 3'-diphosphatase: LGMK_03035; GTP pyrophosphokinase: LGMK_03380.
  Guanosine 3'-diphosphate 5'-triphosphate <=> Guanosine 3',5'-bis(diphosphate). Guanosine 3'-diphosphate 5'-triphosphate + H2O <=> Guanosine 3',5'-bis(diphosphate) + Orthophosphate (R03409, EC 3.6.1.11, 3.6.1.40). Catalysed by exopolyphosphatase / guanosine-5'-triphosphate,3'-diphosphate pyrophosphatase: LGMK_05310, LGMK_05320, LGMK_07550.
  Guanosine 3',5'-bis(diphosphate) <=> GDP. Guanosine 3',5'-bis(diphosphate) + H2O <=> GDP + Diphosphate (R00336, EC 3.1.7.2). Catalysed by GTP diphosphokinase / guanosine-3',5'-bis(diphosphate) 3'-diphosphatase: LGMK_03035.
  GTP => dGTP. GTP + Formate <=> dGTP + CO2 + H2O (R11633, EC 1.1.98.6). Catalysed by ribonucleoside-triphosphate reductase (formate): LGMK_04310.
  IDP <=> ITP. ATP + IDP <=> ADP + ITP (R00722, EC 2.7.4.6). Catalysed by nucleoside-diphosphate kinase: LGMK_04070.
  ITP => IMP. ITP + H2O <=> IMP + Diphosphate (R00720, EC 3.6.1.66). Catalysed by XTP/dITP diphosphohydrolase: LGMK_01645, LGMK_03695.
  ADP-ribose => D-Ribose 5-phosphate. ADP-ribose + H2O <=> AMP + D-Ribose 5-phosphate (R01054, EC 3.6.1.13, 3.6.1.-). Catalysed by ADP-ribose diphosphatase: LGMK_03155.
  alpha-D-Ribose 1-phosphate <=> D-Ribose 5-phosphate (R01057, EC 5.4.2.2). Catalysed by phosphoglucomutase: LGMK_03760.
  XTP => Xanthosine 5'-phosphate. XTP + H2O <=> Xanthosine 5'-phosphate + Diphosphate (R02720, EC 3.6.1.66). Catalysed by XTP/dITP diphosphohydrolase: LGMK_01645, LGMK_03695.
  dIDP <=> dITP. ATP + dIDP <=> ADP + dITP (R03530, EC 2.7.4.6). Catalysed by nucleoside-diphosphate kinase: LGMK_04070.
  dITP => 2'-Deoxyinosine 5'-phosphate. dITP + H2O <=> 2'-Deoxyinosine 5'-phosphate + Diphosphate (R03531, EC 3.6.1.66). Catalysed by XTP/dITP diphosphohydrolase: LGMK_01645, LGMK_03695.
  2',3'-Cyclic AMP => 3'-AMP. 2',3'-Cyclic AMP + H2O <=> 3'-AMP (R03537, EC 3.1.4.16). Catalysed by 2',3'-cyclic-nucleotide 2'-phosphodiesterase / 3'-nucleotidase: LGMK_05750.
  3'-AMP => Adenosine. 3'-AMP + H2O <=> Adenosine + Orthophosphate (R01562, EC 3.1.3.6). Catalysed by 2',3'-cyclic-nucleotide 2'-phosphodiesterase / 3'-nucleotidase: LGMK_05750.
  2',3'-Cyclic GMP => Guanosine 3'-phosphate. 2',3'-Cyclic GMP + H2O <=> Guanosine 3'-phosphate (R05135, EC 3.1.4.16). Catalysed by 2',3'-cyclic-nucleotide 2'-phosphodiesterase / 3'-nucleotidase: LGMK_05750.
  Guanosine 3'-phosphate => Guanosine. Guanosine 3'-phosphate + H2O <=> Guanosine + Orthophosphate (R02148, EC 3.1.3.6). Catalysed by 2',3'-cyclic-nucleotide 2'-phosphodiesterase / 3'-nucleotidase: LGMK_05750.

Modules complete in this genome:
  De novo purine biosynthesis, PRPP + glutamine => IMP (M00048)
  Adenine ribonucleotide biosynthesis, IMP => ADP,ATP (M00049)
  Guanine ribonucleotide biosynthesis, IMP => GDP,GTP (M00050)
  Deoxyribonucleotide biosynthesis, ADP/GDP/CDP/UDP => dATP/dGTP/dCTP/dUTP (M00053)
  PRPP biosynthesis, ribose-5P => PRPP (M00005)
